A KEGG organism pathway
Organism: Helicoverpa armigera (cotton bollworm) (Eukaryotes > Animals > Insects > Lepidoptera)
Projected from a reference pathway through KEGG orthologs, so not all of it need apply to this organism.

Reaction sequence 1
Step 1: L-Lysine => N6-(L-1,3-Dicarboxypropyl)-L-lysine. N6-(L-1,3-Dicarboxypropyl)-L-lysine + NADP+ + H2O <=> L-Lysine + 2-Oxoglutarate + NADPH + H+ (R00716, EC 1.5.1.8). Catalysed by alpha-aminoadipic semialdehyde synthase: LKRSDH (110384393).
Step 2: N6-(L-1,3-Dicarboxypropyl)-L-lysine <=> L-2-Aminoadipate 6-semialdehyde. N6-(L-1,3-Dicarboxypropyl)-L-lysine + NAD+ + H2O <=> L-Glutamate + L-2-Aminoadipate 6-semialdehyde + NADH + H+ (R02313, EC 1.5.1.9). Catalysed by alpha-aminoadipic semialdehyde synthase: LKRSDH.
Step 3: L-2-Aminoadipate 6-semialdehyde => L-2-Aminoadipate. L-2-Aminoadipate 6-semialdehyde + NAD+ + H2O <=> L-2-Aminoadipate + NADH + H+ (R03102, EC 1.2.1.31). Catalysed by aldehyde dehydrogenase family 7 member A1: Aldh7A1 (110372538). Alternatively: L-2-Aminoadipate 6-semialdehyde + NADP+ + H2O <=> L-2-Aminoadipate + NADPH + H+ (R03103, EC 1.2.1.31). Catalysed by aldehyde dehydrogenase family 7 member A1: Aldh7A1.
Step 4: L-2-Aminoadipate <=> 2-Oxoadipate. L-2-Aminoadipate + 2-Oxoglutarate <=> 2-Oxoadipate + L-Glutamate (R01939, EC 2.6.1.39). Catalysed by kynurenine/2-aminoadipate aminotransferase: 110378047.
Step 5: 2-Oxoadipate + Enzyme N6-(lipoyl)lysine => [Dihydrolipoyllysine-residue succinyltransferase] S-glutaryldihydrolipoyllysine. 2-Oxoadipate + Enzyme N6-(lipoyl)lysine <=> [Dihydrolipoyllysine-residue succinyltransferase] S-glutaryldihydrolipoyllysine + CO2 (R01940, EC 1.2.4.-). Catalysed by 2-oxoadipate dehydrogenase E1 component: 110375316. Alternatively: 2-Oxoadipate + Thiamin diphosphate <=> 4-Carboxy-1-hydroxybutyryl-ThPP + CO2 (R13166, EC 1.2.4.-). Catalysed by 2-oxoadipate dehydrogenase E1 component: 110375316. Then: 4-Carboxy-1-hydroxybutyryl-ThPP + Enzyme N6-(lipoyl)lysine <=> [Dihydrolipoyllysine-residue succinyltransferase] S-glutaryldihydrolipoyllysine + Thiamin diphosphate (R13167, EC 1.2.4.-). Catalysed by 2-oxoadipate dehydrogenase E1 component: 110375316.
Step 6: [Dihydrolipoyllysine-residue succinyltransferase] S-glutaryldihydrolipoyllysine => Glutaryl-CoA. Glutaryl-CoA + Enzyme N6-(dihydrolipoyl)lysine <=> CoA + [Dihydrolipoyllysine-residue succinyltransferase] S-glutaryldihydrolipoyllysine (R02571, EC 2.3.1.61). Catalysed by 2-oxoglutarate dehydrogenase E2 component (dihydrolipoamide succinyltransferase): 110382131, 110380808.
Alternative to steps 5-6: 2-Oxoadipate => Glutaryl-CoA. 2-Oxoadipate + CoA + NAD+ <=> Glutaryl-CoA + CO2 + NADH + H+ (R01933, EC 1.2.1.-). Catalysed by dihydrolipoyl dehydrogenase: DLDH (110375297); 2-oxoglutarate dehydrogenase E2 component (dihydrolipoamide succinyltransferase): 110382131, 110380808; 2-oxoadipate dehydrogenase E1 component: 110375316.
Step 7: New starting compound: Enzyme N6-(dihydrolipoyl)lysine => Enzyme N6-(lipoyl)lysine. Enzyme N6-(dihydrolipoyl)lysine + NAD+ <=> Enzyme N6-(lipoyl)lysine + NADH + H+ (R07618, EC 1.8.1.4). Catalysed by dihydrolipoyl dehydrogenase: DLDH.
Step 8: From the product of step 6: Glutaryl-CoA => Crotonoyl-CoA. Glutaryl-CoA + Electron-transferring flavoprotein <=> Crotonoyl-CoA + Reduced electron-transferring flavoprotein + CO2 (R02488, EC 1.3.8.6). Catalysed by glutaryl-CoA dehydrogenase: 110374786.
Step 9: Crotonoyl-CoA => (S)-3-Hydroxybutanoyl-CoA. (S)-3-Hydroxybutanoyl-CoA <=> Crotonoyl-CoA + H2O (R03026, EC 4.2.1.17). Catalysed by enoyl-CoA hydratase: 110377936, 135116606; enoyl-CoA hydratase / long-chain 3-hydroxyacyl-CoA dehydrogenase: Mtpalpha (110371935).
Step 10: (S)-3-Hydroxybutanoyl-CoA <=> Acetoacetyl-CoA. (S)-3-Hydroxybutanoyl-CoA + NAD+ <=> Acetoacetyl-CoA + NADH + H+ (R01975, EC 1.1.1.35). Catalysed by 3-hydroxyacyl-CoA dehydrogenase: 3HCD (110380255), 110380259.

Further reactions
Acetoacetyl-CoA => Acetyl-CoA. 2 Acetyl-CoA <=> CoA + Acetoacetyl-CoA (R00238, EC 2.3.1.9). Catalysed by acetyl-CoA C-acetyltransferase: Acat1 (110370258).
Protein lysine => Procollagen 5-hydroxy-L-lysine. Protein lysine + 2-Oxoglutarate + Oxygen <=> Procollagen 5-hydroxy-L-lysine + Succinate + CO2 (R03376, EC 1.14.11.4). Catalysed by procollagen-lysine,2-oxoglutarate 5-dioxygenase, invertebrate: Plod (110374242).
Procollagen 5-hydroxy-L-lysine => 5-(D-Galactosyloxy)-L-lysine-procollagen. UDP-alpha-D-galactose + Procollagen 5-hydroxy-L-lysine <=> UDP + 5-(D-Galactosyloxy)-L-lysine-procollagen (R03380, EC 2.4.1.50). Catalysed by collagen beta-1,O-galactosyltransferase: Cap-d3 (110374524).
L-Hydroxylysine => 5-Phosphooxy-L-lysine. GTP + L-Hydroxylysine <=> GDP + 5-Phosphooxy-L-lysine (R03378, EC 2.7.1.81). Catalysed by hydroxylysine kinase: 110380672.
Protein lysine => Protein N6-methyl-L-lysine. Protein lysine + S-Adenosyl-L-methionine <=> Protein N6-methyl-L-lysine + S-Adenosyl-L-homocysteine (R03875, EC 2.1.1.354, 2.1.1.355, 2.1.1.356, 2.1.1.357, 2.1.1.360, 2.1.1.361, 2.1.1.367). Catalysed by [histone H3]-lysine9 N-methyltransferase (ecotropic virus integration site 1 protein): 110375373; [histone H3]-lysine4 N-trimethyltransferase ASH1L: ash1 (126055785); [histone H3]-lysine4 N-trimethyltransferase MLL1: trx (110377249); [histone H3]-lysine4 N-trimethyltransferase MLL3: 110384023; [histone H3]-lysine4 N-trimethyltransferase MLL5: upSET (110370432); [histone H3]-lysine9 N-trimethyltransferase SUV39H: Eif2g (110370326); [histone H3]-lysine9 N-trimethyltransferase EHMT: G9a (126055012); [histone H3]-lysine4 N-trimethyltransferase SETD1: Set1 (110370798); [histone H3]-lysine4/36 N-trimethyltransferase SMYD: Smyd3 (110381050); [histone H3]-lysine79 N-trimethyltransferase: gpp (110380490); [histone H4]-lysine20 N-methyltransferase SETD8: Set8 (110370812); [histone H3]-lysine27 N-trimethyltransferase EZH2: E(z) (110375985); [histone H3]-lysine36 N-dimethyltransferase SETMAR: 110383741; [histone H3]-lysine36 N-dimethyltransferase NSD1: 135118347, 126056434.
Protein N6-methyl-L-lysine => Protein N6,N6-dimethyl-L-lysine. S-Adenosyl-L-methionine + Protein N6-methyl-L-lysine <=> S-Adenosyl-L-homocysteine + Protein N6,N6-dimethyl-L-lysine (R04866, EC 2.1.1.354, 2.1.1.355, 2.1.1.356, 2.1.1.357, 2.1.1.360, 2.1.1.362). Catalysed by [histone H3]-lysine4 N-trimethyltransferase ASH1L: ash1; [histone H3]-lysine4 N-trimethyltransferase MLL1: trx; [histone H3]-lysine4 N-trimethyltransferase MLL3: 110384023; [histone H3]-lysine4 N-trimethyltransferase MLL5: upSET; [histone H3]-lysine9 N-trimethyltransferase SUV39H: Eif2g; [histone H3]-lysine9 N-trimethyltransferase EHMT: G9a; [histone H3]-lysine4 N-trimethyltransferase SETD1: Set1; [histone H3]-lysine4/36 N-trimethyltransferase SMYD: Smyd3; [histone H3]-lysine79 N-trimethyltransferase: gpp; [histone H4]-N-methyl-L-lysine20 N-methyltransferase: Hmt4-20 (110372275); [histone H3]-lysine27 N-trimethyltransferase EZH2: E(z); [histone H3]-lysine36 N-dimethyltransferase SETMAR: 110383741; [histone H3]-lysine36 N-dimethyltransferase NSD1: 135118347, 126056434.
Protein N6,N6-dimethyl-L-lysine => Protein N6,N6,N6-trimethyl-L-lysine. S-Adenosyl-L-methionine + Protein N6,N6-dimethyl-L-lysine <=> S-Adenosyl-L-homocysteine + Protein N6,N6,N6-trimethyl-L-lysine (R04867, EC 2.1.1.354, 2.1.1.355, 2.1.1.356, 2.1.1.360, 2.1.1.366). Catalysed by [histone H3]-lysine4 N-trimethyltransferase ASH1L: ash1; [histone H3]-lysine4 N-trimethyltransferase MLL1: trx; [histone H3]-lysine4 N-trimethyltransferase MLL3: 110384023; [histone H3]-lysine4 N-trimethyltransferase MLL5: upSET; [histone H3]-lysine9 N-trimethyltransferase SUV39H: Eif2g; [histone H3]-lysine9 N-trimethyltransferase EHMT: G9a; [histone H3]-N6,N6-dimethyl-lysine9 N-methyltransferase: egg (110383113); [histone H3]-lysine4 N-trimethyltransferase SETD1: Set1; [histone H3]-lysine4/36 N-trimethyltransferase SMYD: Smyd3; [histone H3]-lysine79 N-trimethyltransferase: gpp; [histone H3]-lysine27 N-trimethyltransferase EZH2: E(z); [histone H3]-lysine36 N-dimethyltransferase NSD1: 135118347, 126056434.
N6,N6,N6-Trimethyl-L-lysine => (3S)-3-Hydroxy-N6,N6,N6-trimethyl-L-lysine. N6,N6,N6-Trimethyl-L-lysine + 2-Oxoglutarate + Oxygen <=> (3S)-3-Hydroxy-N6,N6,N6-trimethyl-L-lysine + Succinate + CO2 (R03451, EC 1.14.11.8). Catalysed by trimethyllysine dioxygenase: Tmlh (110377408).
4-Trimethylammoniobutanal => 4-Trimethylammoniobutanoate. 4-Trimethylammoniobutanal + NAD+ + H2O <=> 4-Trimethylammoniobutanoate + NADH + H+ (R03283, EC 1.2.1.3). Catalysed by aldehyde dehydrogenase (NAD+): 110370693, 110370694, Aldh-III (110378313), 110384035, 110384036, Aldh (110384215); aldehyde dehydrogenase family 7 member A1: Aldh7A1.
4-Trimethylammoniobutanoate => Carnitine. 4-Trimethylammoniobutanoate + 2-Oxoglutarate + Oxygen <=> Carnitine + Succinate + CO2 (R02397, EC 1.14.11.1). Catalysed by gamma-butyrobetaine dioxygenase: 110380306.

Compounds on the reference map, across all species
Acetyl-CoA; 2-Oxoglutarate; Glycine; Succinate; L-Lysine; Thiamin diphosphate; Butanoyl-CoA; Acetoacetate; 2-Oxoadipate; Acetoacetyl-CoA; L-Pipecolate; 5-Aminopentanoate; N6-(L-1,3-Dicarboxypropyl)-L-lysine; (S)-2,3,4,5-Tetrahydropyridine-2-carboxylate; Carnitine; Glutarate; Glutaryl-CoA; D-Lysine; Crotonoyl-CoA; L-2-Aminoadipate; 5-Aminopentanamide; (R)-2-Hydroxyglutarate; (3S)-3,6-Diaminohexanoate; (S)-3-Hydroxybutanoyl-CoA; 4-Trimethylammoniobutanal; 4-Trimethylammoniobutanoate; (3S,5S)-3,5-Diaminohexanoate; Procollagen 5-hydroxy-L-lysine; (3S)-3-Hydroxy-N6,N6,N6-trimethyl-L-lysine; Cadaverine; Protein lysine; N6-Acetyl-L-lysine; 5-Acetamidopentanoate; (S)-2-Hydroxyglutarate; 6-Amino-2-oxohexanoate; 5-Oxopentanoate; 5-Phosphooxy-L-lysine; (S)-5-Amino-3-oxohexanoic acid; N6,N6,N6-Trimethyl-L-lysine; D-Lysopine; L-2-Aminoadipate 6-semialdehyde; Delta1-Piperideine-2-carboxylate; 5-(D-Galactosyloxy)-L-lysine-procollagen; (2R,5S)-2,5-Diaminohexanoate; L-3-Aminobutyryl-CoA; Protein N6-methyl-L-lysine; Protein N6,N6-dimethyl-L-lysine; Protein N6,N6,N6-trimethyl-L-lysine; 6-Acetamido-2-oxohexanoate; 2-Amino-5-oxohexanoate; [Dihydrolipoyllysine-residue succinyltransferase] S-glutaryldihydrolipoyllysine; 5-Aminopentanal; Enzyme N6-(lipoyl)lysine; Enzyme N6-(dihydrolipoyl)lysine; L-Hydroxylysine; 4-Carboxy-1-hydroxybutyryl-ThPP

This pathway is Lysine degradation - Helicoverpa armigera (cotton bollworm).
KEGG pathway haw00310
Class: Metabolism > Amino acid metabolism

Modules complete in this genome
Lysine degradation, lysine => saccharopine => acetoacetyl-CoA (M00032)

Related pathways
Citrate cycle (TCA cycle); Biotin metabolism
